Organism: Saccharomonospora azurea NA-128. Proteins placed by automatic annotation (unreviewed entries).

Sub-pathway: N-formimidoyl-L-glutamate from L-histidine
Step 1 of 3: histidine ammonia-lyase (EC 4.3.1.3). Genes: SacazDRAFT_04399 (H8G560)
  L-histidine = trans-urocanate + NH4(+) [RHEA:21232]
Step 2 of 3: urocanate hydratase (EC 4.2.1.49). Genes: hutU (SacazDRAFT_04400, H8G561)
  4-imidazolone-5-propanoate = trans-urocanate + H2O [RHEA:13101]
Step 3 of 3: imidazolonepropionase (EC 3.5.2.7). Genes: hutI (SacazDRAFT_04403, H8G564)
  4-imidazolone-5-propanoate + H2O = N-formimidoyl-L-glutamate [RHEA:23660]

Pathway: L-histidine degradation into L-glutamate (amino-acid degradation) in Saccharomonospora azurea NA-128.
